Riemerella anatipestifer RCAD0416

Carbohydrate-active enzymes of this genome, by CAZy family (locus or protein name [GenBank protein]).
Taxonomy ID: 34085
Lineage: cellular organisms; Bacteria; Pseudomonadati; FCB group; Bacteroidota/Chlorobiota group; Bacteroidota; Flavobacteriia; Flavobacteriales; Weeksellaceae; Riemerella
Glycoside Hydrolases (GH) in 7 proteins; GlycosylTransferases (GT) in 39 proteins; Carbohydrate Esterases (CE) in 2 proteins; Carbohydrate-Binding Modules (CBM) in 2 proteins

GH3 (1): D1J36_002205 [USL96444.1]
GH25 (1): D1J36_002990 [USL96089.1]
GH37 (1): D1J36_006720 [USL94985.1]
GH73 (1): D1J36_004490 [USL96366.1]
GH73+CBM50+CBM50 (1): D1J36_000755 [USL95670.1]
GH97 (1): D1J36_008195 [USL95251.1]
GH171 (1): D1J36_007340 [USL96473.1]
GT2 (17): D1J36_009265 [USL95457.1]; D1J36_003470 [USL96177.1]; D1J36_009665 [USL95528.1]; D1J36_009295 [USL95463.1]; D1J36_003650 [USL96211.1]; D1J36_002310 [USL95962.1]; D1J36_001805 [USL95870.1]; D1J36_009235 [USL95451.1]; D1J36_004805 [USL96427.1]; D1J36_002185 [USL95940.1]; D1J36_002805 [USL96052.1]; D1J36_004580 [USL96383.1]; D1J36_002260 [USL95953.1]; D1J36_004770 [USL96420.1]; D1J36_000075 [USL95544.1]; D1J36_005900 [USL94832.1]; D1J36_005915 [USL94835.1]
GT4 (9): D1J36_002785 [USL96049.1]; D1J36_002295 [USL95959.1]; D1J36_004550 (fragment) [USL96377.1]; D1J36_002200 (BshA) [USL96443.1]; D1J36_008575 [USL95324.1]; D1J36_009305 [USL95465.1]; D1J36_002800 [USL96051.1]; D1J36_002810 [USL96053.1]; D1J36_005935 [USL94839.1]
GT5 (1): D1J36_001135 (fragment) [USL95744.1]
GT6 (1): D1J36_002285 (fragment) [USL95957.1]
GT8 (1): D1J36_002305 (fragment) [USL95961.1]
GT19 (1): D1J36_006010 (LpxB) [USL94854.1]
GT28 (1): D1J36_003900 (MurG) [USL96257.1]
GT30 (1): D1J36_005625 [USL94780.1]
GT51 (2): D1J36_004645 [USL96396.1]; D1J36_008220 (MtgA) [USL95256.1]
GT119 (2): D1J36_005600 (RodA) [USL94775.1]; D1J36_003905 [USL96258.1]
GT122 (1): D1J36_004775 [USL96421.1]
GTnc (2): D1J36_007655 [USL95152.1]; D1J36_005920 [USL94836.1]
CE11 (1): D1J36_001455 [USL95803.1]
CE14 (1): D1J36_003425 (Bshb1) [USL96168.1]
CBM50+CBM50+CBM50 (1): D1J36_005300 [USL94723.1]